Type X secretion system in Limnobaculum parvum HYN0051

Genome GCF_003096015.2 (Gammaproteobacteria); 1 of 6 orthologous groups present.

- LydA, LydA family holin, phage or type X secretion system component (COG6081): HYN51_RS11240 (WP_192878399.1, 105 aa)
Not found in this genome: ChiW (COG6077), ChiX (COG6078), ChiY (COG6079), ChiZ (COG6080), ZliS (COG3926)
